One subsystem of Lelliottia_amnigena_S34_bc34_testmultiplegenomes (TheMEMOLab/SalmonMicrobialGenomeAtlas_SMGA), a genome-scale metabolic model of Lelliottia amnigena: 28 reactions and 53 genes.
The model file names no subsystems; reactions are grouped by the subsystem or pathway that their identifiers have in BiGG, VMH, KEGG or MetaCyc, so a group may be only a fragment of its pathway.

- H2O + 3 H+ + Allophanate -> 2 CO2 + 2 Ammonium in the cytosol. urea 1 carboxylate amidohydrolase (EC 3.5.1.54), encoded by Lelliottia_amnigena_S34_bc34__testmultiplegenomes.RAST.CDS.291.
- H2O + L-Arginine -> Ammonium + L-Citrulline in the cytosol. L Arginine iminohydrolase (EC 3.5.3.6), encoded by Lelliottia_amnigena_S34_bc34__testmultiplegenomes.RAST.CDS.5421.
- H2O + Naccitr_L <-> Acetate + L-Citrulline in the cytosol. N acetyl L citrulline amidohydrolase (EC 3.5.1.16), encoded by Lelliottia_amnigena_S34_bc34__testmultiplegenomes.RAST.CDS.4664 or Lelliottia_amnigena_S34_bc34__testmultiplegenomes.RAST.CDS.4665.
- H2O + N2-Acetyl-L-ornithine <-> Acetate + Ornithine in the cytosol. N2 Acetyl L ornithine amidohydrolase (EC 3.5.1.14, 3.5.1.16), encoded by Lelliottia_amnigena_S34_bc34__testmultiplegenomes.RAST.CDS.4665 or Lelliottia_amnigena_S34_bc34__testmultiplegenomes.RAST.CDS.4664.
- H+ + Ornithine -> CO2 + Putrescine in the cytosol. L ornithine carboxy lyase putrescine forming (EC 4.1.1.17), encoded by Lelliottia_amnigena_S34_bc34__testmultiplegenomes.RAST.CDS.278 or Lelliottia_amnigena_S34_bc34__testmultiplegenomes.RAST.CDS.277 or Lelliottia_amnigena_S34_bc34__testmultiplegenomes.RAST.CDS.3787 or Lelliottia_amnigena_S34_bc34__testmultiplegenomes.RAST.CDS.3786 or Lelliottia_amnigena_S34_bc34__testmultiplegenomes.RAST.CDS.279 or Lelliottia_amnigena_S34_bc34__testmultiplegenomes.RAST.CDS.3788.
- 2-Oxoglutarate + Putrescine <-> L-Glutamate + 4-Aminobutanal in the cytosol. putrescine 2 oxoglutarate aminotransferase (EC 2.6.1.29, 2.6.1.82), encoded by Lelliottia_amnigena_S34_bc34__testmultiplegenomes.RAST.CDS.3969.
- H2O + NAD+ + 4-Aminobutanal -> 2 H+ + NADH + 4-Aminobutanoate in the cytosol. 4 aminobutanal NAD plus 1 oxidoreductase (EC 1.2.1.-, 1.2.1.19, 1.2.1.3), encoded by Lelliottia_amnigena_S34_bc34__testmultiplegenomes.RAST.CDS.1910.
- ATP + L-Glutamate -> ADP + L-Glutamate 5-phosphate in the cytosol. ATP L glutamate 5 phosphotransferase (EC 2.7.2.11), encoded by Lelliottia_amnigena_S34_bc34__testmultiplegenomes.RAST.CDS.5830.
- H+ + NADPH + L-Glutamate 5-phosphate -> Phosphate + NADP+ + L-Glutamate 5-semialdehyde in the cytosol. L glutamate 5 semialdehyde NADP plus 5 oxidoreductase phosphorylating (EC 1.2.1.41), encoded by Lelliottia_amnigena_S34_bc34__testmultiplegenomes.RAST.CDS.5831.
- H2O + NAD+ + L-Glutamate 5-semialdehyde -> 2 H+ + NADH + L-Glutamate in the cytosol. L Glutamate 5 semialdehyde NAD plus oxidoreductase (EC 1.2.1.88, 1.5.1.12), encoded by Lelliottia_amnigena_S34_bc34__testmultiplegenomes.RAST.CDS.711.
- L-Glutamate + Acetyl-CoA -> H+ + CoA + N-Acetyl-L-glutamate in the cytosol. acetyl CoA L glutamate N acetyltransferase (EC 2.3.1.1), encoded by (Lelliottia_amnigena_S34_bc34__testmultiplegenomes.RAST.CDS.3614 or Lelliottia_amnigena_S34_bc34__testmultiplegenomes.RAST.CDS.3615) or (Lelliottia_amnigena_S34_bc34__testmultiplegenomes.RAST.CDS.1834 or Lelliottia_amnigena_S34_bc34__testmultiplegenomes.RAST.CDS.2819 or Lelliottia_amnigena_S34_bc34__testmultiplegenomes.RAST.CDS.1833 or Lelliottia_amnigena_S34_bc34__testmultiplegenomes.RAST.CDS.1595 or Lelliottia_amnigena_S34_bc34__testmultiplegenomes.RAST.CDS.3648 or Lelliottia_amnigena_S34_bc34__testmultiplegenomes.RAST.CDS.1587 or Lelliottia_amnigena_S34_bc34__testmultiplegenomes.RAST.CDS.4498 or Lelliottia_amnigena_S34_bc34__testmultiplegenomes.RAST.CDS.2833 or Lelliottia_amnigena_S34_bc34__testmultiplegenomes.RAST.CDS.1586).
- ATP + N-Acetyl-L-glutamate <-> ADP + N-Acetyl-L-glutamyl 5-phosphate in the cytosol. ATP N acetyl L glutamate 5 phosphotransferase (EC 2.7.2.8), encoded by Lelliottia_amnigena_S34_bc34__testmultiplegenomes.RAST.CDS.4661 or Lelliottia_amnigena_S34_bc34__testmultiplegenomes.RAST.CDS.4660.
- H+ + NADPH + N-Acetyl-L-glutamyl 5-phosphate -> Phosphate + NADP+ + N-Acetyl-L-glutamate 5-semialdehyde in the cytosol. N acetyl L glutamate 5 semialdehyde NADP plus 5 oxidoreductase phosphrylating (EC 1.2.1.38), encoded by Lelliottia_amnigena_S34_bc34__testmultiplegenomes.RAST.CDS.4662 or Lelliottia_amnigena_S34_bc34__testmultiplegenomes.RAST.CDS.4663.
- 2-Oxoglutarate + N2-Acetyl-L-ornithine <-> L-Glutamate + N-Acetyl-L-glutamate 5-semialdehyde in the cytosol. N2 Acetyl L ornithine 2 oxoglutarate aminotransferase (EC 2.6.1.11), encoded by Lelliottia_amnigena_S34_bc34__testmultiplegenomes.RAST.CDS.4303 or Lelliottia_amnigena_S34_bc34__testmultiplegenomes.RAST.CDS.4302.
- H2O + N2-Succinyl-L-glutamate <-> L-Glutamate + Succinate in the cytosol. N succinyl L glutamate amidohydrolase (EC 3.5.1.96), encoded by Lelliottia_amnigena_S34_bc34__testmultiplegenomes.RAST.CDS.968 or Lelliottia_amnigena_S34_bc34__testmultiplegenomes.RAST.CDS.967.
- 2-Oxoglutarate + N2-Succinyl-L-ornithine <-> L-Glutamate + N2-Succinyl-L-glutamate 5-semialdehyde in the cytosol. N2 succinyl L ornithine 2 oxoglutarate 5 aminotransferase (EC 2.6.1.13, 2.6.1.81), encoded by Lelliottia_amnigena_S34_bc34__testmultiplegenomes.RAST.CDS.958 or Lelliottia_amnigena_S34_bc34__testmultiplegenomes.RAST.CDS.959.
- H2O + NAD+ + N2-Succinyl-L-glutamate 5-semialdehyde -> 2 H+ + NADH + N2-Succinyl-L-glutamate in the cytosol. N succinyl L glutamate 5 semialdehyde NAD plus oxidoreductase (EC 1.2.1.-, 1.2.1.71), encoded by Lelliottia_amnigena_S34_bc34__testmultiplegenomes.RAST.CDS.963 or Lelliottia_amnigena_S34_bc34__testmultiplegenomes.RAST.CDS.962 or Lelliottia_amnigena_S34_bc34__testmultiplegenomes.RAST.CDS.964.
- L-Glutamate 5-semialdehyde -> H2O + H+ + 1-Pyrroline-5-carboxylate in the cytosol. R03314, encoded by unknown gene.
- NAD+ + L-Proline <-> 2 H+ + NADH + 1-Pyrroline-5-carboxylate in the cytosol. L Proline NAD plus 5 oxidoreductase (EC 1.5.1.2), encoded by Lelliottia_amnigena_S34_bc34__testmultiplegenomes.RAST.CDS.5887.
- NADP+ + L-Proline <-> 2 H+ + NADPH + 1-Pyrroline-5-carboxylate in the cytosol. L Proline NADP plus 5 oxidoreductase (EC 1.5.1.2), encoded by Lelliottia_amnigena_S34_bc34__testmultiplegenomes.RAST.CDS.5887.
- FAD + L-Proline <-> FADH2 + 1-Pyrroline-5-carboxylate in the cytosol. Proline dehydrogenase (EC 1.5.99.8), encoded by Lelliottia_amnigena_S34_bc34__testmultiplegenomes.RAST.CDS.711.
- Carbamoyl phosphate + Ornithine -> H+ + Phosphate + L-Citrulline in the cytosol. Carbamoyl phosphate L ornithine carbamoyltransferase (EC 2.1.3.3), encoded by Lelliottia_amnigena_S34_bc34__testmultiplegenomes.RAST.CDS.5423 or Lelliottia_amnigena_S34_bc34__testmultiplegenomes.RAST.CDS.5419 or Lelliottia_amnigena_S34_bc34__testmultiplegenomes.RAST.CDS.5424.
- H+ + L-Arginine -> CO2 + Agmatine in the cytosol. L arginine carboxy lyase agmatine forming (EC 4.1.1.19), encoded by Lelliottia_amnigena_S34_bc34__testmultiplegenomes.RAST.CDS.3745 or Lelliottia_amnigena_S34_bc34__testmultiplegenomes.RAST.CDS.3746.
- H2O + Agmatine -> Urea + Putrescine in the cytosol. Agmatine amidinohydrolase (EC 3.5.3.11), encoded by Lelliottia_amnigena_S34_bc34__testmultiplegenomes.RAST.CDS.3744.
- Succinyl-CoA + L-Arginine -> H+ + CoA + N2-Succinyl-L-arginine in the cytosol. succinyl CoA L arginine N2 succinyltransferase (EC 2.3.1.109), encoded by Lelliottia_amnigena_S34_bc34__testmultiplegenomes.RAST.CDS.960 or Lelliottia_amnigena_S34_bc34__testmultiplegenomes.RAST.CDS.961.
- 2 H2O + 2 H+ + N2-Succinyl-L-arginine -> CO2 + 2 Ammonium + N2-Succinyl-L-ornithine in the cytosol. N2 succinyl L arginine iminohydrolase decarboxylating (EC 2.6.1.69, 3.5.3.23), encoded by Lelliottia_amnigena_S34_bc34__testmultiplegenomes.RAST.CDS.965.
- H2O + H+ + Creatinine <-> Ammonium + methhydntn in the cytosol. Creatinine iminohydrolase (EC 3.5.4.1, 3.5.4.21), encoded by Lelliottia_amnigena_S34_bc34__testmultiplegenomes.RAST.CDS.4310.
- H2O + 4 Guanidinobutanamide -> Ammonium + 4gubut in the cytosol. 4 Guanidinobutanamide amidohydrolase (EC 3.5.1.4), encoded by Lelliottia_amnigena_S34_bc34__testmultiplegenomes.RAST.CDS.213 or Lelliottia_amnigena_S34_bc34__testmultiplegenomes.RAST.CDS.212 or Lelliottia_amnigena_S34_bc34__testmultiplegenomes.RAST.CDS.5812.

Genes: Lelliottia_amnigena_S34_bc34__testmultiplegenomes.RAST.CDS.291, Lelliottia_amnigena_S34_bc34__testmultiplegenomes.RAST.CDS.5830, Lelliottia_amnigena_S34_bc34__testmultiplegenomes.RAST.CDS.711, Lelliottia_amnigena_S34_bc34__testmultiplegenomes.RAST.CDS.3614, Lelliottia_amnigena_S34_bc34__testmultiplegenomes.RAST.CDS.3615, Lelliottia_amnigena_S34_bc34__testmultiplegenomes.RAST.CDS.1834, Lelliottia_amnigena_S34_bc34__testmultiplegenomes.RAST.CDS.2819, Lelliottia_amnigena_S34_bc34__testmultiplegenomes.RAST.CDS.1833, Lelliottia_amnigena_S34_bc34__testmultiplegenomes.RAST.CDS.1595, Lelliottia_amnigena_S34_bc34__testmultiplegenomes.RAST.CDS.3648, Lelliottia_amnigena_S34_bc34__testmultiplegenomes.RAST.CDS.1587, Lelliottia_amnigena_S34_bc34__testmultiplegenomes.RAST.CDS.4498, Lelliottia_amnigena_S34_bc34__testmultiplegenomes.RAST.CDS.2833, Lelliottia_amnigena_S34_bc34__testmultiplegenomes.RAST.CDS.1586, Lelliottia_amnigena_S34_bc34__testmultiplegenomes.RAST.CDS.968, Lelliottia_amnigena_S34_bc34__testmultiplegenomes.RAST.CDS.967, Lelliottia_amnigena_S34_bc34__testmultiplegenomes.RAST.CDS.5421, Lelliottia_amnigena_S34_bc34__testmultiplegenomes.RAST.CDS.3745, Lelliottia_amnigena_S34_bc34__testmultiplegenomes.RAST.CDS.3746, Lelliottia_amnigena_S34_bc34__testmultiplegenomes.RAST.CDS.4665, Lelliottia_amnigena_S34_bc34__testmultiplegenomes.RAST.CDS.4664, Lelliottia_amnigena_S34_bc34__testmultiplegenomes.RAST.CDS.278, Lelliottia_amnigena_S34_bc34__testmultiplegenomes.RAST.CDS.277, Lelliottia_amnigena_S34_bc34__testmultiplegenomes.RAST.CDS.3787, Lelliottia_amnigena_S34_bc34__testmultiplegenomes.RAST.CDS.3786, Lelliottia_amnigena_S34_bc34__testmultiplegenomes.RAST.CDS.279, Lelliottia_amnigena_S34_bc34__testmultiplegenomes.RAST.CDS.3788, Lelliottia_amnigena_S34_bc34__testmultiplegenomes.RAST.CDS.960, Lelliottia_amnigena_S34_bc34__testmultiplegenomes.RAST.CDS.961, Lelliottia_amnigena_S34_bc34__testmultiplegenomes.RAST.CDS.3969, Lelliottia_amnigena_S34_bc34__testmultiplegenomes.RAST.CDS.3744, Lelliottia_amnigena_S34_bc34__testmultiplegenomes.RAST.CDS.5887, Lelliottia_amnigena_S34_bc34__testmultiplegenomes.RAST.CDS.5423, Lelliottia_amnigena_S34_bc34__testmultiplegenomes.RAST.CDS.5419, Lelliottia_amnigena_S34_bc34__testmultiplegenomes.RAST.CDS.5424, Lelliottia_amnigena_S34_bc34__testmultiplegenomes.RAST.CDS.4303, Lelliottia_amnigena_S34_bc34__testmultiplegenomes.RAST.CDS.4302, Lelliottia_amnigena_S34_bc34__testmultiplegenomes.RAST.CDS.1910, Lelliottia_amnigena_S34_bc34__testmultiplegenomes.RAST.CDS.4661, Lelliottia_amnigena_S34_bc34__testmultiplegenomes.RAST.CDS.4660, Lelliottia_amnigena_S34_bc34__testmultiplegenomes.RAST.CDS.4310, Lelliottia_amnigena_S34_bc34__testmultiplegenomes.RAST.CDS.213, Lelliottia_amnigena_S34_bc34__testmultiplegenomes.RAST.CDS.212, Lelliottia_amnigena_S34_bc34__testmultiplegenomes.RAST.CDS.5812, Lelliottia_amnigena_S34_bc34__testmultiplegenomes.RAST.CDS.5831, Lelliottia_amnigena_S34_bc34__testmultiplegenomes.RAST.CDS.4662, Lelliottia_amnigena_S34_bc34__testmultiplegenomes.RAST.CDS.4663, Lelliottia_amnigena_S34_bc34__testmultiplegenomes.RAST.CDS.965, Lelliottia_amnigena_S34_bc34__testmultiplegenomes.RAST.CDS.958, Lelliottia_amnigena_S34_bc34__testmultiplegenomes.RAST.CDS.959, Lelliottia_amnigena_S34_bc34__testmultiplegenomes.RAST.CDS.963, Lelliottia_amnigena_S34_bc34__testmultiplegenomes.RAST.CDS.962, Lelliottia_amnigena_S34_bc34__testmultiplegenomes.RAST.CDS.964

Subsystem: Arginine and proline metabolism